EMBL GEMs Conchiformibius kuhniae DSM 17694: Purine and Pyrimidine Biosynthesis
Organism: Conchiformibius kuhniae DSM 17694
21 reactions and 18 genes.
The model file names no subsystems; reactions are grouped by the subsystem or pathway that their identifiers have in BiGG, VMH, KEGG or MetaCyc, so a group may be only a fragment of its pathway.

reaction | equation | compartment | EC | gene rule | PMID
ADSS: Adenylosuccinate synthase | L-Aspartate + GTP + IMP → N6-(1,2-Dicarboxyethyl)-AMP + GDP + 2 H+ + Phosphate | cytosol | 6.3.4.4 | WP_027010104.1 | -
ADSL1r: Adenylsuccinate lyase | N6-(1,2-Dicarboxyethyl)-AMP ⇌ AMP + Fumarate | cytosol | 4.3.2.2 | WP_027008651.1 | -
ADSL2r: Adenylosuccinate lyase | (S)-2-[5-Amino-1-(5-phospho-D-ribosyl)imidazole-4-carboxamido]succinate ⇌ 5-Amino-1-(5-Phospho-D-ribosyl)imidazole-4-carboxamide + Fumarate | cytosol | 4.3.2.2 | WP_027008651.1 | -
AICART: Phosphoribosylaminoimidazolecarboxamide formyltransferase | 10-Formyltetrahydrofolate + 5-Amino-1-(5-Phospho-D-ribosyl)imidazole-4-carboxamide ⇌ 5-Formamido-1-(5-phospho-D-ribosyl)imidazole-4-carboxamide + 5,6,7,8-Tetrahydrofolate | cytosol | 2.1.2.3 | WP_027008898.1 | -
IMPC: IMP cyclohydrolase | H2O + IMP ⇌ 5-Formamido-1-(5-phospho-D-ribosyl)imidazole-4-carboxamide | cytosol | 3.5.4.10 | WP_027008898.1 | -
GARFT: Phosphoribosylglycinamide formyltransferase | 10-Formyltetrahydrofolate + N1-(5-Phospho-D-ribosyl)glycinamide ⇌ N2-Formyl-N1-(5-phospho-D-ribosyl)glycinamide + H+ + 5,6,7,8-Tetrahydrofolate | cytosol | 2.1.2.2 | WP_027008629.1 | -
PRFGS: Phosphoribosylformylglycinamidine synthase | ATP + N2-Formyl-N1-(5-phospho-D-ribosyl)glycinamide + L-Glutamine + H2O → ADP + 2-(Formamido)-N1-(5-phospho-D-ribosyl)acetamidine + L-Glutamate + H+ + Phosphate | cytosol | 6.3.5.3 | WP_027009414.1 | -
PRAIS: Phosphoribosylaminoimidazole synthase | ATP + 2-(Formamido)-N1-(5-phospho-D-ribosyl)acetamidine → ADP + 5-amino-1-(5-phospho-D-ribosyl)imidazole + 2 H+ + Phosphate | cytosol | 6.3.3.1 | WP_027008652.1 | -
ASPCT: Aspartate carbamoyltransferase | L-Aspartate + Carbamoyl phosphate → N-Carbamoyl-L-aspartate + H+ + Phosphate | cytosol | 2.1.3.2 | WP_027009392.1 or (WP_027009391.1 and WP_027009392.1) | -
DHORTS: Dihydroorotase | (S)-Dihydroorotate + H2O ⇌ N-Carbamoyl-L-aspartate + H+ | cytosol | 3.5.2.3 | WP_027008955.1 | -
CTPS2: CTP synthase (glutamine) | ATP + L-Glutamine + H2O + UTP → ADP + CTP + L-Glutamate + 2 H+ + Phosphate | cytosol | 6.3.4.2 | WP_027010192.1 | -
DHORD2: Dihydoorotic acid dehydrogenase (quinone8) | (S)-Dihydroorotate + Ubiquinone-8 → Orotate + Ubiquinol-8 | cytosol | - | WP_034334726.1 | -
ORPT: Orotate phosphoribosyltransferase | Orotidine 5'-phosphate + Diphosphate ⇌ Orotate + 5-Phospho-alpha-D-ribose 1-diphosphate | cytosol | 2.4.2.10 | WP_027008758.1 | -
GLUPRT: Glutamine phosphoribosyldiphosphate amidotransferase | L-Glutamine + H2O + 5-Phospho-alpha-D-ribose 1-diphosphate → L-Glutamate + Diphosphate + 5-Phospho-beta-D-ribosylamine | cytosol | 2.4.2.14 | WP_034334184.1 | -
PRAGSr: Phosphoribosylglycinamide synthase | ATP + Glycine + 5-Phospho-beta-D-ribosylamine ⇌ ADP + N1-(5-Phospho-D-ribosyl)glycinamide + H+ + Phosphate | cytosol | 6.3.4.13 | WP_027009638.1 | -
DHORD5: Dihydroorotic acid (menaquinone-8) | (S)-Dihydroorotate + Menaquinone 8 → Menaquinol 8 + Orotate | cytosol | - | WP_034334726.1 | -
DHORDi: Dihydoorotic acid dehydrogenase  irreversible | (S)-Dihydroorotate + O2 → Hydrogen peroxide + Orotate | cytosol | 1.3.99.11 | WP_034334726.1 | -
IMPD: IMP dehydrogenase | H2O + IMP + NAD+ → H+ + NADH + Xanthosine 5'-phosphate | cytosol | 1.1.1.205 | WP_027009612.1 | -
GMPS2: GMP synthase | ATP + L-Glutamine + H2O + Xanthosine 5'-phosphate → AMP + L-Glutamate + GMP + 2 H+ + Diphosphate | cytosol | 6.3.5.2 | WP_027008605.1 | -
OMPDC: Orotidine-5'-phosphate decarboxylase | H+ + Orotidine 5'-phosphate → CO2 + UMP | cytosol | 4.1.1.23 | WP_027008938.1 | -
PRASCSi: Phosphoribosylaminoimidazolesuccinocarboxamide synthase | 5-amino-1-(5-phospho-D-ribosyl)imidazole-4-carboxylate + L-Aspartate + ATP → (S)-2-[5-Amino-1-(5-phospho-D-ribosyl)imidazole-4-carboxamido]succinate + ADP + H+ + Phosphate | cytosol | 6.3.2.6 | WP_027008820.1 | -

Genes: WP_027008651.1, WP_027010104.1, WP_027008898.1, WP_027009392.1, WP_027009391.1, WP_027010192.1, WP_034334726.1, WP_027008955.1, WP_027008629.1, WP_034334184.1, WP_027008605.1, WP_027009612.1, WP_027008938.1, WP_027008758.1, WP_027009638.1, WP_027008652.1, WP_027008820.1, WP_027009414.1